Pyridoxal 5'-phosphate salvage in Massilia yuzhufengensis

Class: Cofactor metabolism. Proteins placed by automatic annotation (unreviewed entries).

Sub-pathway: pyridoxal 5'-phosphate from pyridoxine 5'-phosphate
Step 1 of 1: pyridoxal 5'-phosphate synthase (EC 1.4.3.5). Genes: pdxH (SAMN05216204_1352, A0A1I1UPZ0)
  pyridoxine 5'-phosphate + O2 = pyridoxal 5'-phosphate + H2O2 [RHEA:15149]
  pyridoxamine 5'-phosphate + O2 + H2O = pyridoxal 5'-phosphate + H2O2 + NH4(+) [RHEA:15817]
